Pathway: Valine, leucine and isoleucine degradation - Mycoplasmopsis agalactiae PG2
KEGG pathway maa00280
Organism: Mycoplasmopsis agalactiae PG2 (Prokaryotes > Bacteria > Mycoplasmatota > Mycoplasmopsis)
Projected from a reference pathway through KEGG orthologs, so not all of it need apply to this organism.
Class: Metabolism > Amino acid metabolism

Reactions
* Enzyme N6-(dihydrolipoyl)lysine => Enzyme N6-(lipoyl)lysine. Enzyme N6-(dihydrolipoyl)lysine + NAD+ <=> Enzyme N6-(lipoyl)lysine + NADH + H+ (R07618, EC 1.8.1.4). Catalysed by dihydrolipoyl dehydrogenase: pdhD (MAG0960).
